Nucleotide Metabolism in Lysinibacillus macroides DSM 54
Subsystem of EMBL GEMs Lysinibacillus macroides DSM 54, a genome-scale metabolic model of Lysinibacillus macroides DSM 54. It holds 6 reactions and 5 genes.
The model file names no subsystems; reactions are grouped by the subsystem or pathway that their identifiers have in BiGG, VMH, KEGG or MetaCyc, so a group may be only a fragment of its pathway.

- AMP + Inorganic triphosphate <-> ADP + Diphosphate in the cytosol. Adenylate kinase (Inorganic triphosphate) (EC 2.7.4.3), encoded by WP_053997245.1.
- CMP + H+ + H2O -> Ammonium + UMP in the cytosol. CMP deaminase (EC 3.5.4.12), encoded by WP_053996225.1.
- ATP + Ammonium + UTP -> ADP + CTP + 2 H+ + Phosphate in the cytosol. CTP synthase  NH3 (EC 6.3.4.2), encoded by WP_053993144.1.
- H+ + H2O + 5-Methylcytosine <-> Ammonium + Thymine in the cytosol. 5-Methylcytosine aminohydrolase (EC 3.5.4.1), encoded by WP_053995265.1.
- NADP+ -> NMN + 3',5'-cyclic adenosine monophosphate-2'-phosphate in the cytosol. Nicotinamide adenine dinucleotide phosphate cyclase, encoded by WP_053993375.1.
- H2O + 3',5'-cyclic adenosine monophosphate-2'-phosphate -> CAMP + H+ + Phosphate in the cytosol. 3',5'-cyclic adenylate-2'-phosphate 2'-phosphatase, no gene assigned.

Genes: WP_053997245.1, WP_053996225.1, WP_053993144.1, WP_053995265.1, WP_053993375.1